Biosynthesis of siderophore group nonribosomal peptides - Leptolyngbya boryana
KEGG pathway lbo01053
Organism: Leptolyngbya boryana (Prokaryotes > Bacteria > Cyanobacteriota > Leptolyngbya)
The steps and any description are KEGG's general ones. This genome's genes are matched to them by orthology.
Class: Metabolism > Metabolism of terpenoids and polyketides

Reactions:
* Chorismate <=> Isochorismate (R01717, EC 5.4.4.2). Catalysed by menaquinone-specific isochorismate synthase: LBWT_54140.
* Isochorismate => Salicylate. Isochorismate <=> Salicylate + Pyruvate (R06602, EC 4.2.99.21). Catalysed by isochorismate pyruvate lyase: LBWT_33240.
